EMBL GEMs Bacillus badius SGD V 25: Cell Envelope Biosynthesis
Organism: Bacillus badius SGD V 25
72 reactions and 32 genes.
The model file names no subsystems; reactions are grouped by the subsystem or pathway that their identifiers have in BiGG, VMH, KEGG or MetaCyc, so a group may be only a fragment of its pathway.

1. 3-hydroxyacyl-[acyl-carrier-protein] dehydratase (n-C12:0) (3HAD120), EC 4.2.1.59
   (R)-3-Hydroxydodecanoyl-[acyl-carrier protein] => H2O + Trans-Dodec-2-enoyl-[acyl-carrier protein]  (cytosol)

2. Enoyl-[acyl-carrier-protein] reductase (NADH) (n-C12:0) (EAR120x), EC 2.3.1.-
   H+ + NADH + Trans-Dodec-2-enoyl-[acyl-carrier protein] => Dodecanoyl-ACP (n-C12:0ACP) + NAD+  (cytosol)
   Genes: B1A98_RS07535 [WP_063384661_1]

3. 3-hydroxyacyl-[acyl-carrier-protein] dehydratase (n-C14:0) (3HAD140), EC 4.2.1.59
   (R)-3-Hydroxytetradecanoyl-[acyl-carrier protein] => H2O + Trans-Tetradec-2-enoyl-[acyl-carrier protein]  (cytosol)

4. Enoyl-[acyl-carrier-protein] reductase (NADH) (n-C14:0) (EAR140x), EC 2.3.1.-
   H+ + NADH + Trans-Tetradec-2-enoyl-[acyl-carrier protein] => Myristoyl-ACP (n-C14:0ACP) + NAD+  (cytosol)
   Genes: B1A98_RS07535 [WP_063384661_1]

5. 3-oxoacyl-[acyl-carrier-protein] synthase (n-C16:0) (3OAS160), EC 2.3.1.86
   H+ + Malonyl-[acyl-carrier protein] + Myristoyl-ACP (n-C14:0ACP) => 3-Oxohexadecanoyl-[acyl-carrier protein] + Acyl carrier protein + CO2  (cytosol)

6. 3-oxoacyl-[acyl-carrier-protein] reductase (n-C16:0) (3OAR160), EC 2.3.1.86
   3-Oxohexadecanoyl-[acyl-carrier protein] + H+ + NADPH <=> R-3-hydroxypalmitoyl-[acyl-carrier protein] + NADP+  (cytosol)
   Genes: fabG [WP_063384189_1] or B1A98_RS06550 [WP_063384800_1] or B1A98_RS03680 [WP_063385717_1]

7. 3-hydroxyacyl-[acyl-carrier-protein] dehydratase (n-C16:0) (3HAD160), EC 4.2.1.59
   R-3-hydroxypalmitoyl-[acyl-carrier protein] => H2O + Trans-Hexadec-2-enoyl-[acyl-carrier protein]  (cytosol)

8. Enoyl-[acyl-carrier-protein] reductase (NADH) (n-C16:0) (EAR160x), EC 1.3.1.9
   H+ + NADH + Trans-Hexadec-2-enoyl-[acyl-carrier protein] => NAD+ + Palmitoyl-ACP (n-C16:0ACP)  (cytosol)
   Genes: B1A98_RS07535 [WP_063384661_1]

9. 3-oxoacyl-[acyl-carrier-protein] synthase (n-C18:0) (3OAS180), EC 2.3.1.41
   H+ + Malonyl-[acyl-carrier protein] + Palmitoyl-ACP (n-C16:0ACP) => 3-Oxooctadecanoyl-[acyl-carrier protein] + Acyl carrier protein + CO2  (cytosol)

10. 3-oxoacyl-[acyl-carrier-protein] reductase (n-C18:0) (3OAR180), EC 1.1.1.100
   3-Oxooctadecanoyl-[acyl-carrier protein] + H+ + NADPH <=> (R)-3-Hydroxyoctadecanoyl-[acyl-carrier protein] + NADP+  (cytosol)
   Genes: fabG [WP_063384189_1] or B1A98_RS06550 [WP_063384800_1] or B1A98_RS03680 [WP_063385717_1]

11. 3-hydroxyacyl-[acyl-carrier-protein] dehydratase (n-C18:0) (3HAD180), EC 4.2.1.61
   (R)-3-Hydroxyoctadecanoyl-[acyl-carrier protein] => H2O + Trans-octadec-2-enoyl-[acyl-carrier protein]  (cytosol)

12. Enoyl-[acyl-carrier-protein] reductase (NADH) (n-C18:0) (EAR180x), EC 1.3.1.9
   H+ + NADH + Trans-octadec-2-enoyl-[acyl-carrier protein] => NAD+ + Octadecanoyl-ACP (n-C18:0ACP)  (cytosol)
   Genes: B1A98_RS07535 [WP_063384661_1]

13. Acyl-[acyl-carrier-protein] synthetase  (n-C16:0) (AACPS3), EC 6.2.1.20
   Acyl carrier protein + ATP + Hexadecanoate (n-C16:0) => AMP + Palmitoyl-ACP (n-C16:0ACP) + Diphosphate  (cytosol)

14. Acyl-[acyl-carrier-protein] synthetase  (n-C16:1) (AACPS4)
   Acyl carrier protein + ATP + Hexadecenoate (n-C16:1) => AMP + Cis-hexadec-9-enoyl-[acyl-carrier protein] (n-C16:1) + Diphosphate  (cytosol)

15. 3-oxoacyl-[acyl-carrier-protein] synthase (n-C18:1) (3OAS181), EC 2.3.1.179
   H+ + Cis-hexadec-9-enoyl-[acyl-carrier protein] (n-C16:1) + Malonyl-[acyl-carrier protein] => 3-oxo-cis-vacc-11-enoyl-[acyl-carrier protein] + Acyl carrier protein + CO2  (cytosol)

16. 3-oxoacyl-[acyl-carrier-protein] reductase (n-C18:1) (3OAR181), EC 1.1.1.100
   3-oxo-cis-vacc-11-enoyl-[acyl-carrier protein] + H+ + NADPH => (R)-3-hydroxy-cis-vacc-11-enoyl-[acyl-carrier protein] + NADP+  (cytosol)
   Genes: fabG [WP_063384189_1] or B1A98_RS06550 [WP_063384800_1] or B1A98_RS03680 [WP_063385717_1]

17. 3-hydroxyacyl-[acyl-carrier-protein] dehydratase (n-C18:1) (3HAD181), EC 4.2.1.61
   (R)-3-hydroxy-cis-vacc-11-enoyl-[acyl-carrier protein] => H2O + Trans-3-cis-11-vacceoyl-[acyl-carrier protein]  (cytosol)

18. Enoyl-[acyl-carrier-protein] reductase (NADH) (n-C18:1) (EAR181x), EC 1.3.1.9
   H+ + NADH + Trans-3-cis-11-vacceoyl-[acyl-carrier protein] => NAD+ + Cis-octadec-11-enoyl-[acyl-carrier protein] (n-C18:1)  (cytosol)
   Genes: B1A98_RS07535 [WP_063384661_1]

19. 3-oxoacyl-[acyl-carrier-protein] reductase (n-C4:0) (3OAR40), EC 1.1.1.100
   Acetoacetyl-ACP + H+ + NADPH <=> (3R)-3-Hydroxyacyl-[acyl-carrier protein] + NADP+  (cytosol)
   Genes: fabG [WP_063384189_1] or B1A98_RS06550 [WP_063384800_1] or B1A98_RS03680 [WP_063385717_1]

20. 3-hydroxyacyl-[acyl-carrier-protein] dehydratase (n-C4:0) (3HAD40), EC 4.2.1.58
   (3R)-3-Hydroxyacyl-[acyl-carrier protein] => But-2-enoyl-[acyl-carrier protein] + H2O  (cytosol)

21. Enoyl-[acyl-carrier-protein] reductase (NADH) (n-C4:0) (EAR40x), EC 2.3.1.-
   But-2-enoyl-[acyl-carrier protein] + H+ + NADH => Butyryl-ACP (n-C4:0ACP) + NAD+  (cytosol)
   Genes: B1A98_RS07535 [WP_063384661_1]

22. 3-oxoacyl-[acyl-carrier-protein] synthase (n-C6:0) (3OAS60), EC 2.3.1.86
   Butyryl-ACP (n-C4:0ACP) + H+ + Malonyl-[acyl-carrier protein] => 3-Oxohexanoyl-[acyl-carrier protein] + Acyl carrier protein + CO2  (cytosol)

23. 3-oxoacyl-[acyl-carrier-protein] reductase (n-C6:0) (3OAR60), EC 2.3.1.86
   3-Oxohexanoyl-[acyl-carrier protein] + H+ + NADPH <=> (R)-3-Hydroxyhexanoyl-[acyl-carrier protein] + NADP+  (cytosol)
   Genes: fabG [WP_063384189_1] or B1A98_RS06550 [WP_063384800_1] or B1A98_RS03680 [WP_063385717_1]

24. 3-oxoacyl-[acyl-carrier-protein] synthase (n-C16:1) (3OAS161), EC 2.3.1.41
   H+ + Malonyl-[acyl-carrier protein] + Cis-tetradec-7-enoyl-[acyl-carrier protein] (n-C14:1) => 3-oxo-cis-palm-9-eoyl-[acyl-carrier protein] + Acyl carrier protein + CO2  (cytosol)

25. 3-oxoacyl-[acyl-carrier-protein] reductase (n-C16:1) (3OAR161), EC 1.1.1.100
   3-oxo-cis-palm-9-eoyl-[acyl-carrier protein] + H+ + NADPH => (R)-3-hydroxy-cis-palm-9-eoyl-[acyl-carrier protein] + NADP+  (cytosol)
   Genes: fabG [WP_063384189_1] or B1A98_RS06550 [WP_063384800_1] or B1A98_RS03680 [WP_063385717_1]

26. 3-hydroxyacyl-[acyl-carrier-protein] dehydratase (n-C16:1) (3HAD161), EC 4.2.1.61
   (R)-3-hydroxy-cis-palm-9-eoyl-[acyl-carrier protein] => H2O + Trans-3-cis-9-palmitoleoyl-[acyl-carrier protein]  (cytosol)

27. Enoyl-[acyl-carrier-protein] reductase (NADH) (n-C16:1) (EAR161x), EC 1.3.1.9
   H+ + NADH + Trans-3-cis-9-palmitoleoyl-[acyl-carrier protein] => Cis-hexadec-9-enoyl-[acyl-carrier protein] (n-C16:1) + NAD+  (cytosol)
   Genes: B1A98_RS07535 [WP_063384661_1]

28. D-alanine-D-alanine ligase (reversible) (ALAALAr), EC 6.3.2.4
   2 D-Alanine + ATP <=> ADP + D-Alanyl-D-alanine + H+ + Phosphate  (cytosol)
   Genes: B1A98_RS11405 [WP_063384440_1]

29. UDP-N-acetylmuramoyl-L-alanyl-D-glutamyl-meso-2,6-diaminopimeloyl-D-alanyl-D-alanine synthetase (UGMDDS), EC 6.3.2.10
   D-Alanyl-D-alanine + ATP + UDP-N-acetylmuramoyl-L-alanyl-D-gamma-glutamyl-meso-2,6-diaminopimelate => ADP + H+ + Phosphate + UDP-N-acetylmuramoyl-L-alanyl-D-glutamyl-meso-2,6-diaminopimeloyl-D-alanyl-D-alanine  (cytosol)
   Genes: B1A98_RS11410 [WP_063384441_1]

30. Phospho-N-acetylmuramoyl-pentapeptide-transferase (meso-2,6-diaminopimelate) (PAPPT3), EC 2.7.8.13
   Undecaprenyl phosphate + UDP-N-acetylmuramoyl-L-alanyl-D-glutamyl-meso-2,6-diaminopimeloyl-D-alanyl-D-alanine => Undecaprenyl-diphospho-N-acetylmuramoyl-L-alanyl-D-glutamyl-meso-2,6-diaminopimeloyl-D-alanyl-D-alanine + UMP  (cytosol)
   Genes: mraY [WP_063383464_1]

31. UDP-N-acetylglucosamine-N-acetylmuramyl-(pentapeptide)pyrophosphoryl-undecaprenol N-acetylglucosamine transferase (UAGPT3), EC 2.4.1.227
   UDP-N-acetyl-D-glucosamine + Undecaprenyl-diphospho-N-acetylmuramoyl-L-alanyl-D-glutamyl-meso-2,6-diaminopimeloyl-D-alanyl-D-alanine => H+ + Undecaprenyl-diphospho-N-acetylmuramoyl-(N-acetylglucosamine)-L-ala-D-glu-meso-2,6-diaminopimeloyl-D-ala-D-ala + UDP  (cytosol)
   Genes: murG [WP_063383467_1] or WP_082821841.1

32. PBP substrate translocator (UAAGMDt)
   Undecaprenyl-diphospho-N-acetylmuramoyl-(N-acetylglucosamine)-L-ala-D-glu-meso-2,6-diaminopimeloyl-D-ala-D-ala [cytosol] <=> Undecaprenyl-diphospho-N-acetylmuramoyl-(N-acetylglucosamine)-L-ala-D-glu-meso-2,6-diaminopimeloyl-D-ala-D-ala [extracellular space]

33. Murein polymerizing transglycosylase 2 (three linked units) (MPTG2ex)
   Two linked disacharide pentapeptide murein units (uncrosslinked, middle of chain) + Undecaprenyl-diphospho-N-acetylmuramoyl-(N-acetylglucosamine)-L-ala-D-glu-meso-2,6-diaminopimeloyl-D-ala-D-ala => H+ + Three linked disacharide pentapeptide murein units (uncrosslinked, middle of chain) + Undecaprenyl diphosphate  (extracellular space)
   Genes: B1A98_RS13000 [WP_063383882_1]

34. Murein crosslinking transpeptidase 1A:(A2pm->D-ala) (periplasm) (MCTP2Aex)
   Three linked disacharide pentapeptide murein units (uncrosslinked, middle of chain) => 2 D-Alanine + Three disacharide linked murein units (pentapeptide crosslinked tetrapeptide (A2pm->D-ala) tetrapeptide corsslinked tetrapeptide (A2pm->D-ala)) (middle of chain)  (extracellular space)
   Genes: B1A98_RS13000 [WP_063383882_1]

35. Murein D,D-carboxypeptidase (murein5px4px4p) (periplasm) (MDDCP2ex), EC 3.4.16.4
   H2O + Three disacharide linked murein units (pentapeptide crosslinked tetrapeptide (A2pm->D-ala) tetrapeptide corsslinked tetrapeptide (A2pm->D-ala)) (middle of chain) => D-Alanine + Three disacharide linked murein units (tetrapeptide crosslinked tetrapeptide (A2pm->D-ala) & tetrapeptide corsslinked tetrapeptide (A2pm->D-ala)) (middle of chain)  (extracellular space)
   Genes: B1A98_RS04430 [WP_063385856_1]

36. Murein polymerizing transglycosylase (MPTGex)
   2 Undecaprenyl-diphospho-N-acetylmuramoyl-(N-acetylglucosamine)-L-ala-D-glu-meso-2,6-diaminopimeloyl-D-ala-D-ala => 2 H+ + Two linked disacharide pentapeptide murein units (uncrosslinked, middle of chain) + 2 Undecaprenyl diphosphate  (extracellular space)
   Genes: B1A98_RS13000 [WP_063383882_1]

37. Murein crosslinking transpeptidase 1A:(A2pm->D-ala) (periplasm) (MCTP1Aex)
   Two linked disacharide pentapeptide murein units (uncrosslinked, middle of chain) => D-Alanine + Two disacharide linked murein units, pentapeptide crosslinked tetrapeptide (A2pm->D-ala) (middle of chain)  (extracellular space)
   Genes: B1A98_RS13000 [WP_063383882_1]

38. Murein D,D-carboxypeptidase (murein5px4p) (periplasm) (MDDCP1ex), EC 3.4.16.4
   H2O + Two disacharide linked murein units, pentapeptide crosslinked tetrapeptide (A2pm->D-ala) (middle of chain) => D-Alanine + Two disacharide linked murein units, tetrapeptide corsslinked tetrapeptide (A2pm->D-ala) (middle of chain)  (extracellular space)
   Genes: B1A98_RS04430 [WP_063385856_1]

39. Murein crosslinking transpeptidase 1B:(A2pm->A2pm) (periplasm) (MCTP1Bex)
   Two linked disacharide pentapeptide murein units (uncrosslinked, middle of chain) => D-Alanyl-D-alanine + Two disacharide linked murein units, pentapeptide corsslinked tripeptide (A2pm->A2pm) (middle of chain)  (extracellular space)
   Genes: B1A98_RS13000 [WP_063383882_1]

40. Murein D,D-carboxypeptidase (murein5p5p) (periplasm) (MDDCP3ex), EC 3.4.16.4
   H2O + Two linked disacharide pentapeptide murein units (uncrosslinked, middle of chain) => D-Alanine + Two linked disacharide pentapeptide and tetrapeptide murein units (uncrosslinked, middle of chain)  (extracellular space)
   Genes: B1A98_RS04430 [WP_063385856_1]

41. Murein D,D-carboxypeptidase (murein5p4p) (periplasm) (MDDCP4ex), EC 3.4.16.4
   H2O + Two linked disacharide pentapeptide and tetrapeptide murein units (uncrosslinked, middle of chain) => D-Alanine + Two linked disacharide tetrapeptide murein units (uncrosslinked, middle of chain)  (extracellular space)
   Genes: B1A98_RS04430 [WP_063385856_1]

42. Ethanolamine ammonia-lyase (ETHAAL), EC 4.3.1.7
   Ethanolamine => Acetaldehyde + Ammonium  (cytosol)
   Genes: B1A98_RS08030 [WP_063384587_1] and eutC [WP_063384588_1]

43. Fatty-acid-CoA ligase (decanoate transport via vectoral Co-A coupling) (FACOAL100t2pp)
   ATP [cytosol] + CoA [cytosol] + Decanoate (n-C10:0) [periplasm] + H+ [periplasm] => AMP [cytosol] + Decanoyl-CoA (n-C10:0CoA) [cytosol] + H+ [cytosol] + Diphosphate [cytosol]
   Genes: B1A98_RS02410 [WP_063383655_1] or B1A98_RS15620 [WP_063385200_1]

44. Fatty-acid-CoA ligase (dodecanoate transport via vectoral Co-A coupling) (FACOAL120t2pp)
   ATP [cytosol] + CoA [cytosol] + Dodecanoate (n-C12:0) [periplasm] + H+ [periplasm] => AMP [cytosol] + Dodecanoyl-CoA (n-C12:0CoA) [cytosol] + H+ [cytosol] + Diphosphate [cytosol]
   Genes: B1A98_RS02410 [WP_063383655_1] or B1A98_RS15620 [WP_063385200_1]

45. Fatty-acid-CoA ligase (tetradecanoate transport via vectoral Co-A coupling) (FACOAL140t2pp)
   ATP [cytosol] + CoA [cytosol] + H+ [periplasm] + Tetradecanoate (n-C14:0) [periplasm] => AMP [cytosol] + H+ [cytosol] + Diphosphate [cytosol] + Tetradecanoyl-CoA (n-C14:0CoA) [cytosol]
   Genes: B1A98_RS02410 [WP_063383655_1] or B1A98_RS15620 [WP_063385200_1]

46. Fatty-acid-CoA thioesterase (tetradecanoate) (FACOAE140), EC 3.1.2.2
   H2O + Tetradecanoyl-CoA (n-C14:0CoA) => CoA + H+ + Tetradecanoate (n-C14:0)  (cytosol)
   Genes: B1A98_RS14325 [WP_041101566_1]

47. Fatty-acid-CoA ligase (tetradecenoate transport via vectoral Co-A coupling) (FACOAL141t2pp)
   ATP [cytosol] + CoA [cytosol] + H+ [periplasm] + Tetradecenoate (n-C14:1) [periplasm] => AMP [cytosol] + H+ [cytosol] + Diphosphate [cytosol] + Tetradecenoyl-CoA (n-C14:1CoA) [cytosol]
   Genes: B1A98_RS02410 [WP_063383655_1] or B1A98_RS15620 [WP_063385200_1]

48. Fatty-acid-CoA thioesterase (tetradecenoate) (FACOAE141)
   H2O + Tetradecenoyl-CoA (n-C14:1CoA) => CoA + H+ + Tetradecenoate (n-C14:1)  (cytosol)

49. Fatty-acid-CoA ligase (hexadecanoate transport via vectoral Co-A coupling) (FACOAL160t2pp)
   ATP [cytosol] + CoA [cytosol] + H+ [periplasm] + Hexadecanoate (n-C16:0) [periplasm] => AMP [cytosol] + H+ [cytosol] + Palmitoyl-CoA (n-C16:0CoA) [cytosol] + Diphosphate [cytosol]
   Genes: B1A98_RS02410 [WP_063383655_1] or B1A98_RS15620 [WP_063385200_1]

50. Fatty-acid-CoA thioesterase (hexadecanoate) (FACOAE160), EC 3.1.2.22
   H2O + Palmitoyl-CoA (n-C16:0CoA) => CoA + H+ + Hexadecanoate (n-C16:0)  (cytosol)
   Genes: B1A98_RS14325 [WP_041101566_1]

51. Fatty-acid-CoA ligase (hexadecenoate transport via vectoral Co-A coupling) (FACOAL161t2pp)
   ATP [cytosol] + CoA [cytosol] + H+ [periplasm] + Hexadecenoate (n-C16:1) [periplasm] => AMP [cytosol] + H+ [cytosol] + Hexadecenoyl-CoA (n-C16:1CoA) [cytosol] + Diphosphate [cytosol]
   Genes: B1A98_RS02410 [WP_063383655_1] or B1A98_RS15620 [WP_063385200_1]

52. Fatty-acid-CoA thioesterase (hexadecenoate) (FACOAE161)
   H2O + Hexadecenoyl-CoA (n-C16:1CoA) => CoA + H+ + Hexadecenoate (n-C16:1)  (cytosol)
   Genes: B1A98_RS14325 [WP_041101566_1]

53. Fatty-acid-CoA ligase (octadecanoate transport via vectoral Co-A coupling) (FACOAL180t2pp)
   ATP [cytosol] + CoA [cytosol] + H+ [periplasm] + Octadecanoate (n-C18:0) [periplasm] => AMP [cytosol] + H+ [cytosol] + Diphosphate [cytosol] + Stearoyl-CoA (n-C18:0CoA) [cytosol]
   Genes: B1A98_RS02410 [WP_063383655_1] or B1A98_RS15620 [WP_063385200_1]

54. Fatty-acid-CoA ligase (octadecenoate transport via vectoral Co-A coupling) (FACOAL181t2pp)
   ATP [cytosol] + CoA [cytosol] + H+ [periplasm] + Octadecenoate (n-C18:1) [periplasm] => AMP [cytosol] + H+ [cytosol] + Octadecenoyl-CoA (n-C18:1CoA) [cytosol] + Diphosphate [cytosol]
   Genes: B1A98_RS02410 [WP_063383655_1] or B1A98_RS15620 [WP_063385200_1]

55. Fatty-acid-CoA ligase (hexanoate transport via vectoral Co-A coupling) (FACOAL60t2pp)
   ATP [cytosol] + CoA [cytosol] + H+ [periplasm] + Hexanoate (n-C6:0) [periplasm] => AMP [cytosol] + H+ [cytosol] + Hexanoyl-CoA (n-C6:0CoA) [cytosol] + Diphosphate [cytosol]
   Genes: B1A98_RS02410 [WP_063383655_1] or B1A98_RS15620 [WP_063385200_1]

56. Fatty-acid-CoA ligase (octanoate transport via vectoral Co-A coupling) (FACOAL80t2pp)
   ATP [cytosol] + CoA [cytosol] + H+ [periplasm] + Octanoate (n-C8:0) [periplasm] => AMP [cytosol] + H+ [cytosol] + Octanoyl-CoA (n-C8:0CoA) [cytosol] + Diphosphate [cytosol]
   Genes: B1A98_RS02410 [WP_063383655_1] or B1A98_RS15620 [WP_063385200_1]

57. Glucosamine-1-phosphate N-acetyltransferase (G1PACT), EC 2.3.1.157
   Acetyl-CoA + D-Glucosamine 1-phosphate => N-Acetyl-D-glucosamine 1-phosphate + CoA + H+  (cytosol)
   Genes: glmU [WP_063384039_1]

58. UDP-N-acetylglucosamine diphosphorylase (UAGDP), EC 2.7.7.23
   N-Acetyl-D-glucosamine 1-phosphate + H+ + UTP => Diphosphate + UDP-N-acetyl-D-glucosamine  (cytosol)
   Genes: glmU [WP_063384039_1]

59. UDP-N-acetylglucosamine 1-carboxyvinyltransferase (UAGCVT), EC 2.5.1.7
   Phosphoenolpyruvate + UDP-N-acetyl-D-glucosamine => Phosphate + UDP-N-acetyl-3-O-(1-carboxyvinyl)-D-glucosamine  (cytosol)
   Genes: murA [WP_041095377_1] or B1A98_RS08660 [WP_041095435_1]

60. UDP-N-acetylenolpyruvoylglucosamine reductase (UAPGR), EC 1.3.1.98
   H+ + NADPH + UDP-N-acetyl-3-O-(1-carboxyvinyl)-D-glucosamine => NADP+ + UDP-N-acetylmuramate  (cytosol)
   Genes: murB [WP_087903755_1]

61. UDP-N-acetylmuramoyl-L-alanine synthetase (UAMAS), EC 6.3.2.8
   L-Alanine + ATP + UDP-N-acetylmuramate => ADP + H+ + Phosphate + UDP-N-acetylmuramoyl-L-alanine  (cytosol)
   Genes: murC [WP_041097834_1]

62. UDP-N-acetylmuramoyl-L-alanyl-D-glutamate synthetase (UAMAGS), EC 6.3.2.9
   ATP + D-Glutamate + UDP-N-acetylmuramoyl-L-alanine => ADP + H+ + Phosphate + UDP-N-acetylmuramoyl-L-alanyl-D-glutamate  (cytosol)
   Genes: murD [WP_063383465_1]

63. UDP-N-acetylmuramoyl-L-alanyl-D-glutamyl-meso-2,6-diaminopimelate synthetase (UAAGDS), EC 6.3.2.13
   Meso-2,6-Diaminoheptanedioate + ATP + UDP-N-acetylmuramoyl-L-alanyl-D-glutamate => ADP + H+ + Phosphate + UDP-N-acetylmuramoyl-L-alanyl-D-gamma-glutamyl-meso-2,6-diaminopimelate  (cytosol)
   Genes: B1A98_RS01475 [WP_063383463_1]

64. Glutamine-fructose-6-phosphate transaminase (GF6PTA), EC 2.6.1.16
   D-Fructose 6-phosphate + L-Glutamine => D-Glucosamine 6-phosphate + L-Glutamate  (cytosol)
   Genes: glmS [WP_063385899_1]

65. Phosphoglucosamine mutase (PGAMT), EC 5.4.2.10
   D-Glucosamine 1-phosphate <=> D-Glucosamine 6-phosphate  (cytosol)
   Genes: glmM [WP_063385898_1]

66. Glutamate racemase (GLUR), EC 5.1.1.3
   D-Glutamate <=> L-Glutamate  (cytosol)
   Genes: racE [WP_063385435_1]

67. Murein D,D-carboxypeptidase (murein5p3p) (periplasm) (MDDCP5ex), EC 3.4.16.4
   H2O + Two linked disacharide pentapeptide and tripeptide murein units (uncrosslinked, middle of chain) => D-Alanine + Two linked disacharide tetrapeptide and tripeptide murein units (uncrosslinked, middle of chain)  (extracellular space)
   Genes: B1A98_RS04430 [WP_063385856_1]

68. Myo-inositol 1-phosphatase (MI1PP), EC 3.1.3.25
   H2O + 1D-myo-Inositol 1-phosphate => Myo-Inositol + Phosphate  (cytosol)
   Genes: B1A98_RS01235 [WP_063383438_1]

69. Undecaprenyl-diphosphatase (UDCPDP)
   H2O + Undecaprenyl diphosphate => H+ + Phosphate + Undecaprenyl phosphate  (cytosol)
   Genes: B1A98_RS12695 [WP_063383918_1] or B1A98_RS06970 [WP_063384740_1] or B1A98_RS11920 [WP_063386065_1]

70. UDPglucose 6-dehydrogenase (UDPGD), EC 1.1.1.22
   H2O + 2 NAD+ + UDPglucose => 3 H+ + 2 NADH + UDP-D-glucuronate  (cytosol)
   Genes: B1A98_RS08175 [WP_063384565_1]

71. GDP-mannose phyrophosphatase (GDPMNP), EC 3.6.1.21
   GDP-D-mannose + H2O => GMP + 2 H+ + D-Mannose 1-phosphate  (cytosol)

72. Mannose-1-phosphate guanylyltransferase (GDP) (MAN1PT2), EC 2.7.7.22
   GDP + H+ + D-Mannose 1-phosphate => GDP-D-mannose + Phosphate  (cytosol)
   Genes: B1A98_RS14815 [WP_041114247_1]